phaeogem Pelvetia canaliculata: S-adenosyl-L-methionine cycle II
Organism: Pelvetia canaliculata
3 reactions and 8 genes.

- S-adenosyl-L-homocysteine + H2O -> L-homocysteine + adenosine in the cytosol. S-Adenosyl-L-homocysteine hydrolase, encoded by (P_canaliculata_contig2956_13371_1) or (P_canaliculata_contig3414_14531_1).
- 5-methyltetrahydropteroyl tri-L-glutamate + L-homocysteine -> tetrahydropteroyl tri-L-glutamate + L-methionine in the cytosol. 5-methyltetrahydropteroyltri-L-glutamate:L-homocysteine S-methyltransferase, encoded by (P_canaliculata_contig18445_9309_1) or (P_canaliculata_contig18445_9309_1 and P_canaliculata_contig239_11516_1) or (P_canaliculata_contig18262_9242_1).
- ATP + L-methionine + H2O -> S-adenosyl-L-methionine + phosphate + diphosphate in the cytosol. ATP:L-methione S-adenosyltransferase, encoded by (P_canaliculata_contig89522_22823_1) or (P_canaliculata_contig240_11548_1) or (P_canaliculata_contig6223_19545_1).